# Predicted complex ANO4-ANO9-CRYZL1-FERRY3 and others
Organism: Homo sapiens
Complex Portal accession: CPX-11013

Components:
ANO9 (Anoctamin-9, UniProt A1A5B4)
CRYZL1 (Ferry endosomal RAB5 effector complex subunit 4, UniProt O95825)
IL6R (Interleukin-6 receptor subunit alpha, UniProt P08887)
ANO4 (Anoctamin-4, UniProt Q32M45)
PPP1R21 (Protein phosphatase 1 regulatory subunit 21, UniProt Q6ZMI0)
GATD1 (Glutamine amidotransferase-like class 1 domain-containing protein 1, UniProt Q8NB37)
TCP10L (T-complex protein 10A homolog 1, UniProt Q8TDR4)
TBCK (TBC domain-containing protein kinase-like protein, UniProt Q8TEA7)
FERRY3 (Ferry endosomal RAB5 effector complex subunit 3, UniProt Q9NQ89)

hu.MAP: huMAP3_13096.1
Evidence: machine learning method evidence used in automatic assertion (ECO:0008004)